Mycobactin biosynthesis in Micromonospora radicis

Class: Siderophore biosynthesis. Proteins placed by automatic annotation (unreviewed entries).

Other members. Genes: D2L64_16220 (A0A418MT59), D2L64_16260 (A0A418MT90)
